panAsp_v2 (panAsp-GEM): Uptake reactions (Carbohydrates)
Organism: Aspergillus oryzae
27 reactions.

1. Uptake of Maltose
   ATP [cytoplasm] → ADP [cytoplasm] + phosphate [cytoplasm] + maltose [extracellular] Closed in the default model.

Boundary reactions, extracellular, enters the system: D-glucose.

Boundary reactions, extracellular, closed by default: D-galactose; D-fructose; D-mannose; L-sorbose; D-arabinose; L-arabinose; D-ribose; D-ribulose; D-xylose; D-xylulose; L-xylulose; D-erythrose; lactose; pectate; cellotriose; cellobiose; cellulose; amylopectin; amylose; glycogen; starch; 1,3-beta-D-glucan; mannans; alpha-L-arabinan; xylans.